Fe-Mo cofactor biosynthesis in Rhodoferax fermentans

Class: Cofactor biosynthesis. Proteins placed by automatic annotation (unreviewed entries).

Other members. Genes: RF819_12955 (A0A1T1ATT8), RF819_13230 (A0A1T1AU23), RF819_13235 (A0A1T1AUE6)
